Urea cycle in Dictyobacter aurantiacus

Class: Nitrogen metabolism. Proteins placed by automatic annotation (unreviewed entries).

Sub-pathway: L-ornithine and urea from L-arginine
Step 1 of 1: arginase (EC 3.5.3.1). Genes: KDAU_18620 (A0A401ZCI3)
  L-arginine + H2O = urea + L-ornithine [RHEA:20569]
